Pathway: Flagellar assembly - Jeotgalibaca sp. PTS2502
KEGG pathway jep02040
Organism: Jeotgalibaca sp. PTS2502 (Prokaryotes > Bacteria > Bacilli > Jeotgalibaca)
Genes are placed on KEGG's reference pathway by orthology. The organism may not use every step.
Class: Cellular Processes > Cell motility

Genes
- BW721_08260: flagellar hook-basal body complex protein FliE [K02408]
- BW721_08255: flagellar M-ring protein FliF [K02409]
- BW721_08250: flagellar motor switch protein FliG [K02410]
- BW721_08245: hypothetical protein [K02411]
- BW721_08240: flagellar protein export ATPase FliI [K02412; EC 7.4.2.8]
- BW721_08235: flagellar export protein FliJ [K02413]
- BW721_08230: hypothetical protein [K02414]
- BW721_08195: hypothetical protein [K02415]
- BW721_08370: flagellar motor switch protein FliM [K02416]
- BW721_08365: flagellar motor switch phosphatase FliY [K02417]
- BW721_08190: hypothetical protein [K02418]
- BW721_08185: flagellar biosynthetic protein FliP [K02419]
- BW721_08180: flagellar biosynthetic protein FliQ [K02420]
- BW721_08175: flagellar biosynthetic protein FliR [K02421]
- BW721_08165: flagellar biosynthesis protein FlhA [K02400]
- BW721_08170: EscU/YscU/HrcU family type III secretion system export apparatus switch protein [K02401]
- BW721_08270: flagellar basal-body rod protein FlgB [K02387]
- BW721_08265: flagellar basal body rod protein FlgC [K02388]
- BW721_08225: flagellar basal body rod modification protein [K02389]
- flgG (BW721_08215): flagellar basal body rod protein FlgG [K02390]
- BW721_08150: hypothetical protein [K02392]
- BW721_08350: flagellar hook-associated protein FlgK [K02396]
- BW721_08345: flagellar hook-associated protein 3 [K02397]
- BW721_08295: flagellin [K02406]
- BW721_08285: hypothetical protein [K02407]
- BW721_08275: flagellar export chaperone FliS [K02422]
- BW721_08205: motility protein A [K02556]
- BW721_08200: hypothetical protein [K02557]
- BW721_08360: flagellar biosynthesis anti-sigma factor FlgM [K02398]
- BW721_06180: hypothetical protein [K02424]
- BW721_00120: amino acid ABC transporter substrate-binding protein [K02424]
- BW721_03670: RNA polymerase sigma factor RpoD [K03086]
- BW721_00040: RNA polymerase sigma-54 factor [K03092]
- BW721_08160: RNA polymerase [K02405]

Related pathways
- Bacterial chemotaxis; Bacterial secretion system
